Urea degradation in Pseudohongiella acticola

Class: Nitrogen metabolism. Proteins placed by automatic annotation (unreviewed entries).

Sub-pathway: CO(2) and NH(3) from urea (urease route)
Step 1 of 1: urease (EC 3.5.1.5). Genes: ureC (PHACT_04170, A0A1E8CIV6), ureA (PHACT_04180, A0A1E8CIY2), ureB (PHACT_04175, A0A1E8CND5)
  urea + 2 H2O + H(+) = hydrogencarbonate + 2 NH4(+) [RHEA:20557]
